Pathway: Nucleotide excision repair - Wolbachia pipientis
KEGG pathway wpp03420
Organism: Wolbachia pipientis (Prokaryotes > Bacteria > Alphaproteobacteria > Wolbachia)
Genes are placed on KEGG's reference pathway by orthology. The organism may not use every step.
Class: Genetic Information Processing > Replication and repair

Genes
* DEJ70_04430: excinuclease ABC subunit UvrA [K03701]
* DEJ70_01130: excinuclease ABC subunit UvrB [K03702]
* DEJ70_05490: excinuclease ABC subunit UvrC [K03703]
* DEJ70_02695: DNA helicase II [K03657; EC 5.6.2.4]
* DEJ70_06335: NAD-dependent DNA ligase LigA [K01972; EC 6.5.1.2]
